One subsystem of AGORA2 Schaalia hyovaginalis BSM 389 WT 23D, a genome-scale metabolic model of Schaalia hyovaginalis BSM 389 WT 23D, version 2.01: 8 reactions and 7 genes.

- L-Aspartate 4-semialdehyde + Pyruvate => 2,3-Dihydrodipicolinate + 2 H2O + H+ in the cytosol. dihydrodipicolinate synthase (EC 4.3.3.7), encoded by Schaalia_hyovaginalis_BSM_389_WT_23D.RAST.CDS.2040.
- 2,3-Dihydrodipicolinate + H+ + NADPH => NADP+ + 2,3,4,5-Tetrahydrodipicolinate in the cytosol. dihydrodipicolinate reductase (NADPH) (EC 1.3.1.26), encoded by Schaalia_hyovaginalis_BSM_389_WT_23D.RAST.CDS.2045.
- H2O + Succinyl-CoA + 2,3,4,5-Tetrahydrodipicolinate => CoA + N-Succinyl-2-L-amino-6-oxoheptanedioate in the cytosol. tetrahydrodipicolinate succinylase (EC 2.3.1.117), encoded by Schaalia_hyovaginalis_BSM_389_WT_23D.RAST.CDS.1721.
- 2-Oxoglutarate + N-Succinyl-LL-2,6-diaminoheptanedioate <=> L-glutamate + N-Succinyl-2-L-amino-6-oxoheptanedioate in the cytosol. succinyldiaminopimelate transaminase (EC 2.6.1.17), encoded by Schaalia_hyovaginalis_BSM_389_WT_23D.RAST.CDS.1719.
- L-2-Amino-6-oxopimelate => H2O + H+ + 2,3,4,5-Tetrahydrodipicolinate in the cytosol. L-2-Amino-6-oxopimelate conversion to 2,3,4,5-Tetrahydrodipicolinate (spontaneous), no gene assigned.
- H2O + N-Succinyl-LL-2,6-diaminoheptanedioate => LL-2,6-Diaminoheptanedioate + Succinate in the cytosol. succinyl-diaminopimelate desuccinylase (EC 3.5.1.18), encoded by Schaalia_hyovaginalis_BSM_389_WT_23D.RAST.CDS.1667.
- LL-2,6-Diaminoheptanedioate <=> meso-2,6-Diaminoheptanedioate in the cytosol. diaminopimelate epimerase (EC 5.1.1.7), encoded by Schaalia_hyovaginalis_BSM_389_WT_23D.RAST.CDS.2025.
- meso-2,6-Diaminoheptanedioate + H+ => CO2 + L-lysine in the cytosol. diaminopimelate decarboxylase (EC 4.1.1.20), encoded by Schaalia_hyovaginalis_BSM_389_WT_23D.RAST.CDS.1829.

Subsystem: Lysine metabolism